Organism: Falsiroseomonas stagni DSM 19981. Proteins placed by automatic annotation (unreviewed entries).

Sub-pathway: 2-hydroxy-3-oxobutyl phosphate from D-ribulose 5-phosphate
Step 1 of 1: 3,4-dihydroxy-2-butanone-4-phosphate synthase (EC 4.1.99.12). Genes: ribB (SAMN02745775_104109, A0A1I4ARD9)
  D-ribulose 5-phosphate = (2S)-2-hydroxy-3-oxobutyl phosphate + formate + H(+) [RHEA:18457]

Sub-pathway: 5-amino-6-(D-ribitylamino)uracil from GTP
Step 1 of 4: GTP cyclohydrolase II (EC 3.5.4.25). Genes: ribA (SAMN02745775_103245, A0A1I4A983)
  GTP + 4 H2O = 2,5-diamino-6-hydroxy-4-(5-phosphoribosylamino)-pyrimidine + formate + 2 phosphate + 3 H(+) [RHEA:23704]
Step 2 of 4: diaminohydroxyphosphoribosylaminopyrimidine deaminase (EC 3.5.4.26); 5-amino-6-(5-phosphoribosylamino)uracil reductase (EC 1.1.1.193). Genes: SAMN02745775_104107 (A0A1I4ARB5)
  2,5-diamino-6-hydroxy-4-(5-phosphoribosylamino)-pyrimidine + H2O + H(+) = 5-amino-6-(5-phospho-D-ribosylamino)uracil + NH4(+) [RHEA:21868]
  5-amino-6-(5-phospho-D-ribitylamino)uracil + NADP(+) = 5-amino-6-(5-phospho-D-ribosylamino)uracil + NADPH + H(+) [RHEA:17845]

Sub-pathway: riboflavin from 2-hydroxy-3-oxobutyl phosphate and 5-amino-6-(D-ribitylamino)uracil
Step 1 of 2: 6,7-dimethyl-8-ribityllumazine synthase (EC 2.5.1.78). Genes: ribH (SAMN02745775_104110, A0A1I4ATS4)
  (2S)-2-hydroxy-3-oxobutyl phosphate + 5-amino-6-(D-ribitylamino)uracil = 6,7-dimethyl-8-(1-D-ribityl)lumazine + phosphate + 2 H2O + H(+) [RHEA:26152]

Pathway: riboflavin biosynthesis (cofactor biosynthesis) in Falsiroseomonas stagni DSM 19981.
